A KEGG organism pathway
Organism: Leptolinea sp. HRD-7 (Prokaryotes > Bacteria > Chloroflexota > Leptolinea)
Derived from the reference map by orthology, which does not show that the pathway is active here.

[Reactions]
Glycerol => sn-Glycerol 3-phosphate. ATP + Glycerol <=> ADP + sn-Glycerol 3-phosphate (R00847, EC 2.7.1.30). Catalysed by glycerol kinase: glpK (hrd7_23190).
1,2-Diacyl-sn-glycerol => Phosphatidate. ATP + 1,2-Diacyl-sn-glycerol <=> ADP + Phosphatidate (R02240, EC 2.7.1.107). Catalysed by diacylglycerol kinase (ATP): hrd7_26810.
D-Glyceraldehyde <=> D-Glycerate. D-Glyceraldehyde + NAD+ + H2O <=> D-Glycerate + NADH + H+ (R01752, EC 1.2.1.3). Catalysed by aldehyde dehydrogenase (NAD+): aldH (hrd7_12450).
D-Glycerate => 2-Phospho-D-glycerate. D-Glycerate + ATP <=> 2-Phospho-D-glycerate + ADP (R08572, EC 2.7.1.165). Catalysed by glycerate 2-kinase: hrd7_22870.
Glycerol <=> D-Glyceraldehyde. Glycerol + NADP+ <=> D-Glyceraldehyde + NADPH + H+ (R01041, EC 1.1.1.2). Catalysed by alcohol dehydrogenase (NADP+): hrd7_28310.
Acyl-[acyl-carrier protein] => Acyl phosphate. Acyl-[acyl-carrier protein] + Orthophosphate <=> Acyl phosphate + Acyl-carrier protein (R12240, EC 2.3.1.274). Catalysed by phosphate acyltransferase: plsX (hrd7_22540).

The pathway described above: Glycerolipid metabolism - Leptolinea sp. HRD-7
KEGG pathway lek00561
Class: Metabolism > Lipid metabolism
